MapMan bin: Cellular respiration > oxidative phosphorylation > cytochrome c > CCM cytochrome c maturation system (system I)
Species: Phyllostachys edulis
Database: MapMan bin assignment (PLAZA 5.0)
Identifier: 2.4.4.2
Parent bin: Cellular respiration > oxidative phosphorylation > cytochrome c
Child terms with annotated genes: Cellular respiration > oxidative phosphorylation > cytochrome c > CCM cytochrome c maturation system (system I) > CcmABC complex (2); Cellular respiration > oxidative phosphorylation > cytochrome c > CCM cytochrome c maturation system (system I) > heme chaperone (CcmE) (2); Cellular respiration > oxidative phosphorylation > cytochrome c > CCM cytochrome c maturation system (system I) > apocytochrome-heme assembly complex (1)

Cellular respiration > oxidative phosphorylation > cytochrome c > CCM cytochrome c maturation system (system I) > CcmABC complex (2):
PH02Gene01863, PH02Gene32115

Cellular respiration > oxidative phosphorylation > cytochrome c > CCM cytochrome c maturation system (system I) > heme chaperone (CcmE) (2):
PH02Gene01605, PH02Gene02985

Cellular respiration > oxidative phosphorylation > cytochrome c > CCM cytochrome c maturation system (system I) > apocytochrome-heme assembly complex (1):
PH02Gene10331
